One subsystem of EMBL GEMs Rhizobium favelukesii LPU83, a genome-scale metabolic model of Rhizobium favelukesii LPU83: 4 reactions and 4 genes.
The model file names no subsystems; reactions are grouped by the subsystem or pathway that their identifiers have in BiGG, VMH, KEGG or MetaCyc, so a group may be only a fragment of its pathway.

reaction | equation | compartment | EC | gene rule | PMID
Glycine C acetyltransferase  irreversible | L-2-Amino-3-oxobutanoate + CoA => Acetyl-CoA + Glycine | cytosol | 2.3.1.37 | WP_024317057.1 | -
HSDx | L-Homoserine + NAD+ <=> L-Aspartate 4-semialdehyde + H+ + NADH | cytosol | 1.1.1.3 | WP_024314006.1 | -
L-allo-Threonine Aldolase | L-Allo-threonine => Acetaldehyde + Glycine | cytosol | 4.1.2.5 | WP_024316611.1 or WP_024318218.1 | -
Threonine aldolase | L-Threonine => Acetaldehyde + Glycine | cytosol | 4.1.2.5 | WP_024316611.1 or WP_024318218.1 | -

Subsystem: Glycine, serine, alanine, and threonine metabolism